Protein biosynthesis > ribosome biogenesis > large ribosomal subunit (LSU) > LSU proteome > component RPL37a
Petunia axillaris, MapMan bin assignment (PLAZA 5.0)

Identifier: 17.1.2.1.40
Parent bin: Protein biosynthesis > ribosome biogenesis > large ribosomal subunit (LSU) > LSU proteome

Genes assigned to this bin (8):
Peaxi162Scf00103g01212, Peaxi162Scf00903g00005, Peaxi162Scf00198g01030, Peaxi162Scf00023g00419, Peaxi162Scf00715g00114, Peaxi162Scf00793g00337, Peaxi162Scf00190g00610, Peaxi162Scf00102g00733
